Clusters of the STRING functional association network
Organism: Pneumocystis murina B123

RSC-type complex: PNEG_03546, PNEG_02195, PNEG_00398, PNEG_03408, PNEG_02974, PNEG_01109
SWI/SNF complex, and Bromodomain, conserved site: PNEG_02871, PNEG_03162, PNEG_01343, PNEG_01775, PNEG_01006
SAGA complex, and Pexophagy: SUS1, PNEG_00880, PNEG_00719, PNEG_00825, PNEG_00486, PNEG_00218, PNEG_00247, PNEG_02969, PNEG_01794, PNEG_01051, PNEG_03577, PNEG_00042, PNEG_03374, PNEG_02420, PNEG_02532, PNEG_01486
SAGA complex: SUS1, PNEG_00880, PNEG_00218, PNEG_00247, PNEG_02969, PNEG_01051, PNEG_03577, PNEG_00042, PNEG_02420, PNEG_01486
SAGA complex: PNEG_00880, PNEG_01051, PNEG_03577, PNEG_00042, PNEG_01486
Transcription elongation factor complex, and RNA polymerase II, core complex: PNEG_03537, PNEG_03350, PNEG_03264, PNEG_01760, PNEG_01648, PNEG_01936, PNEG_01805, PNEG_01281, PNEG_01059, PNEG_00871, PNEG_00944, PNEG_00621, PNEG_00593, PNEG_00440, PNEG_00538, PNEG_00542, PNEG_00141, PNEG_00189, PNEG_03185, PNEG_02817, PNEG_01872, PNEG_01808, PNEG_00792, PNEG_03315, PNEG_02645, PNEG_02314, PNEG_01383, PNEG_01513, PNEG_01134, PNEG_03602, PNEG_00527, PNEG_00078, PNEG_00191
RNA Polymerase II Transcription Elongation: PNEG_03537, PNEG_01760, PNEG_01936, PNEG_01805, PNEG_01281, PNEG_01059, PNEG_00871, PNEG_00944, PNEG_00593, PNEG_00440, PNEG_00542, PNEG_00141, PNEG_00189, PNEG_03185, PNEG_02817, PNEG_01872, PNEG_01808, PNEG_03315, PNEG_02645, PNEG_02314, PNEG_01383, PNEG_01134, PNEG_03602, PNEG_00078
RNA Polymerase II Transcription Elongation: PNEG_03537, PNEG_01760, PNEG_01281, PNEG_01059, PNEG_00871, PNEG_00944, PNEG_00593, PNEG_00440, PNEG_00542, PNEG_00141, PNEG_00189, PNEG_02817, PNEG_01808, PNEG_03315, PNEG_02645, PNEG_02314, PNEG_01383, PNEG_01134, PNEG_00078
RNA polymerase II, core complex: PNEG_01059, PNEG_00871, PNEG_00944, PNEG_00542, PNEG_00189, PNEG_02817, PNEG_03315, PNEG_02645, PNEG_00078
Cdc73/Paf1 complex: PNEG_01760, PNEG_00593, PNEG_00141, PNEG_01808, PNEG_01134
Pathogenic Escherichia coli infection, and ML-like domain: PNEG_04275, PNEG_00708, SHE3, PNEG_00074, PNEG_00707
cyclin/CDK positive transcription elongation factor complex: PNEG_03350, PNEG_00621, PNEG_01513, PNEG_00527, PNEG_00191
Transcription by RNA polymerase III, and Transcription initiation from RNA polymerase I promoter: PNEG_03554, PNEG_01254, PNEG_01352, PNEG_00931, PNEG_02329, PNEG_02190, PNEG_02400, PNEG_00724, PNEG_01965, PNEG_01931, PNEG_01810, PNEG_01676, PNEG_01561, PNEG_00616, PNEG_03469, PNEG_03500, PNEG_02111, PNEG_01373, PNEG_00712, PNEG_00305, PNEG_00397, PNEG_02430, PNEG_01934, PNEG_01631, PNEG_01197, PNEG_01284, PNEG_01369, PNEG_00275, PNEG_00386
RNA polymerase III complex, and RNA Polymerase I Transcription Initiation: PNEG_03554, PNEG_01254, PNEG_01352, PNEG_00931, PNEG_02329, PNEG_02190, PNEG_02400, PNEG_01965, PNEG_01931, PNEG_01810, PNEG_01676, PNEG_03469, PNEG_03500, PNEG_02111, PNEG_01373, PNEG_00712, PNEG_00305, PNEG_00397, PNEG_02430, PNEG_01934, PNEG_01631, PNEG_01197, PNEG_00275, PNEG_00386
RNA polymerase III complex: PNEG_01254, PNEG_00931, PNEG_02329, PNEG_01931, PNEG_01810, PNEG_01373, PNEG_02430, PNEG_01934, PNEG_01631, PNEG_01197, PNEG_00275
RNA polymerase III complex: PNEG_01254, PNEG_02430, PNEG_01934, PNEG_01631, PNEG_00275
RNA polymerase I complex: PNEG_01352, PNEG_02190, PNEG_02400, PNEG_01676, PNEG_03469, PNEG_03500, PNEG_02111, PNEG_00305, PNEG_00397, PNEG_00386
RNA polymerase I complex: PNEG_01352, PNEG_02190, PNEG_02400, PNEG_01676, PNEG_00386
RNA polymerase II transcription regulator complex, and Mediator complex: PNEG_04316, PNEG_04249, MED6, PNEG_02380, PNEG_02086, PNEG_01875, PNEG_03391, PNEG_03290, PNEG_01711, PNEG_03247, MED18, PNEG_02848, PNEG_01533, MED20, PNEG_02828, PNEG_02241, MED8, PNEG_00989, PNEG_02304, PNEG_02328, MED17, PNEG_02394, PNEG_00817, PNEG_01888, PNEG_01992, PNEG_01395, PNEG_01249, PNEG_00780, PNEG_00644, PNEG_00752, PNEG_00424, PNEG_00199, PNEG_00208, PNEG_03002, PNEG_01925, PNEG_01530, PNEG_01551, MED10, PNEG_00736, PNEG_00804, PNEG_03486, PNEG_00541, PNEG_03224, PNEG_02236, PNEG_01995, MED19, PNEG_00666, PNEG_00333, PNEG_00125
RNA polymerase II general transcription initiation factor activity: PNEG_04316, PNEG_04249, PNEG_02380, PNEG_01875, PNEG_03290, PNEG_01711, PNEG_03247, PNEG_01533, PNEG_02828, PNEG_02241, PNEG_00989, PNEG_02304, PNEG_00817, PNEG_01888, PNEG_01395, PNEG_00780, PNEG_00644, PNEG_00752, PNEG_00424, PNEG_00199, PNEG_03002, PNEG_01925, PNEG_01530, PNEG_01551, PNEG_00736, PNEG_00541, PNEG_03224, PNEG_02236, PNEG_01995, PNEG_00666, PNEG_00333, PNEG_00125
Transcription factor TFIIH holo complex, and Transcription factor TFIIE complex: PNEG_04316, PNEG_04249, PNEG_01875, PNEG_01711, PNEG_02241, PNEG_00989, PNEG_02304, PNEG_00817, PNEG_00752, PNEG_00199, PNEG_03002, PNEG_01925, PNEG_01530, PNEG_02236, PNEG_01995, PNEG_00666, PNEG_00333
Transcription factor TFIIH core complex: PNEG_00752, PNEG_03002, PNEG_01925, PNEG_01530, PNEG_00666, PNEG_00333
Transcription factor TFIIE complex, and Transcription Factor IIF, Rap30/Rap74, interaction: PNEG_01711, PNEG_00989, PNEG_00817, PNEG_00199, PNEG_01995
Cytoplasmic microtubule, and Minus-end-directed microtubule motor activity: PNEG_02592, PNEG_02235, PNEG_02951, PNEG_02122, PNEG_01219, PNEG_00515, PNEG_02993, PNEG_02444, PNEG_02187, PNEG_01119
Transcription factor TFIID complex: PNEG_03290, PNEG_03247, PNEG_01533, PNEG_01395, PNEG_00644, PNEG_00424, PNEG_01551, PNEG_00736, PNEG_00125
Astral microtubule: PNEG_02592, PNEG_02122, PNEG_01219, PNEG_00515, PNEG_02444
Mediator complex: MED6, PNEG_02086, PNEG_03391, MED18, PNEG_02848, MED20, MED8, PNEG_02328, MED17, PNEG_02394, PNEG_01992, PNEG_01249, PNEG_00208, MED10, PNEG_03486, MED19
Core mediator complex, and AMP-binding enzyme, C-terminal domain superfamily: MED6, PNEG_03391, PNEG_02848, PNEG_02328, MED17, PNEG_02394, PNEG_01992, PNEG_01249, MED10, PNEG_03486
Core mediator complex: MED6, PNEG_03391, MED17, PNEG_02394, MED10
Mixed, incl. Zinc finger, GATA-type, and Tuberculosis: PNEG_03485, PNEG_03146, PNEG_02820, PNEG_02834, PNEG_03103, PNEG_01437, PNEG_01288, PNEG_00984, PNEG_00576, PNEG_01640, PNEG_01003, PNEG_00136, PNEG_00184, PNEG_01526, PNEG_00829, PNEG_02565, PNEG_02092, PNEG_00317, PNEG_00378
Mixed, incl. Zinc finger, GATA-type, and Fertilization: PNEG_03485, PNEG_03146, PNEG_02834, PNEG_03103, PNEG_01437, PNEG_01288, PNEG_00984, PNEG_00576, PNEG_01640, PNEG_00136, PNEG_00184, PNEG_00829, PNEG_02092
Zinc finger, GATA-type, and Fertilization: PNEG_03485, PNEG_02834, PNEG_01437, PNEG_00576, PNEG_01640, PNEG_00136, PNEG_02092
Tuberculosis, and Transcription factor GATA: PNEG_02820, PNEG_01003, PNEG_01526, PNEG_02565, PNEG_00378
HDR through Homologous Recombination (HRR) or Single Strand Annealing (SSA), and Checkpoint clamp complex: PNEG_04317, PNEG_03415, PNEG_03218, PNEG_03084, PNEG_02385, PNEG_03541, PNEG_03555, PNEG_03414, PNEG_03253, PNEG_03087, PNEG_02912, PNEG_02884, PNEG_01259, PNEG_01889, PNEG_02152, PNEG_02171, PNEG_01223, PNEG_01199, PNEG_01052, PNEG_02845, PNEG_01459, SLX1, PNEG_00741, PNEG_00329, PNEG_02514, PNEG_01948, PNEG_01443, PNEG_01270, PNEG_00908, PNEG_01030, PNEG_01050, PNEG_00186
Homologous recombination, and 5-flap endonuclease activity: PNEG_04317, PNEG_03415, PNEG_03218, PNEG_03084, PNEG_02385, PNEG_03541, PNEG_03555, PNEG_03414, PNEG_03253, PNEG_03087, PNEG_02912, PNEG_01259, PNEG_01889, PNEG_02152, PNEG_01223, PNEG_01199, PNEG_01052, PNEG_02845, PNEG_01459, SLX1, PNEG_00741, PNEG_00329, PNEG_01948, PNEG_01443, PNEG_01270, PNEG_01030
Homologous DNA Pairing and Strand Exchange, and 5-3 exodeoxyribonuclease activity: PNEG_04317, PNEG_03415, PNEG_03218, PNEG_02385, PNEG_03541, PNEG_03414, PNEG_03253, PNEG_03087, PNEG_02152, PNEG_01223, PNEG_00329, PNEG_01030
Double-strand break repair via synthesis-dependent strand annealing, and HRDC domain: PNEG_04317, PNEG_03218, PNEG_02385, PNEG_03541, PNEG_03414, PNEG_03087, PNEG_02152
RecQ family helicase-topoisomerase III complex, and 5-3 exodeoxyribonuclease activity: PNEG_03415, PNEG_03253, PNEG_01223, PNEG_00329, PNEG_01030
Sensing of DNA Double Strand Breaks, and DNA recombination and repair protein Rad51-like, C-terminal: PNEG_03084, PNEG_02912, PNEG_01889, PNEG_01199, PNEG_01052, PNEG_02845, PNEG_01459, PNEG_00741, PNEG_01948, PNEG_01443
Meiotic DNA double-strand break processing involved in reciprocal meiotic recombination: PNEG_03084, PNEG_01052, PNEG_01459, PNEG_00741, PNEG_01948
